PWY-8328 in Enterocloster clostridioformis
Subsystem of YL32 (AGStecher/OMM12-Resource), a genome-scale metabolic model of Enterocloster clostridioformis. It holds 3 reactions.

- ATP + CoA + Acetate => PPi + H+ + AMP + Acetyl-CoA in the cytosol. Acetate:CoA ligase (AMP-forming) (EC 6.2.1.1), no gene assigned.
- ATP + Acetate => PPi + Acetyl adenylate in the cytosol. ATP:acetate adenylyltransferase (EC 6.2.1.1), no gene assigned.
- CoA + Acetyl adenylate => H+ + AMP + Acetyl-CoA in the cytosol. acetyl adenylate:CoA acetyltransferase (EC 6.2.1.1), no gene assigned.